L-lysine degradation via saccharopine pathway in Pichia kudriavzevii

Class: Amino-acid degradation. Proteins placed by automatic annotation (unreviewed entries).

Other members. Genes: C5L36_0D06400 (A0A2U9R913)
